One subsystem of EMBL GEMs Halomonas saccharevitans CGMCC 1 6493, a genome-scale metabolic model of Halomonas saccharevitans CGMCC 1 6493: 3 reactions and 3 genes.
The model file names no subsystems; reactions are grouped by the subsystem or pathway that their identifiers have in BiGG, VMH, KEGG or MetaCyc, so a group may be only a fragment of its pathway.

1. Acyl-CoA dehydrogenase (butanoyl-CoA), EC 1.3.99.2
   Crotonoyl-CoA + H+ + NADH => Butanoyl-CoA + NAD+  (cytosol)
   Genes: WP_089850864.1

2. Acyl-CoA dehydrogenase (hexanoyl-CoA), EC 1.3.1.44
   H+ + Trans-Hex-2-enoyl-CoA + NADH => Hexanoyl-CoA (n-C6:0CoA) + NAD+  (cytosol)
   Genes: WP_089845922.1 or WP_089850864.1

3. Fatty acid  CoA ligase  tetradecanoate
   ATP + CoA + Tetradecanoate (n-C14:0) => AMP + Diphosphate + Tetradecanoyl-CoA (n-C14:0CoA)  (cytosol)
   Genes: WP_089850867.1

Genes: WP_089850864.1, WP_089845922.1, WP_089850867.1

Subsystem: Fatty Acid Degradation